# Glycine, serine and threonine metabolism - Alicyclobacillus cycloheptanicus
KEGG pathway acyc00260
Organism: Alicyclobacillus cycloheptanicus (Prokaryotes > Bacteria > Bacilli > Alicyclobacillus)
Genes are placed on KEGG's reference pathway by orthology. The organism may not use every step.
Class: Metabolism > Amino acid metabolism

## Threonine biosynthesis, aspartate => homoserine => threonine (module M00018, complete in this genome)
1. L-Aspartate => 4-Phospho-L-aspartate. ATP + L-Aspartate <=> ADP + 4-Phospho-L-aspartate (R00480, EC 2.7.2.4). Catalysed by aspartate kinase: dapG (JI721_00150), JI721_01690, JI721_03700.
2. 4-Phospho-L-aspartate => L-Aspartate 4-semialdehyde. L-Aspartate 4-semialdehyde + Orthophosphate + NADP+ <=> 4-Phospho-L-aspartate + NADPH + H+ (R02291, EC 1.2.1.11). Catalysed by aspartate-semialdehyde dehydrogenase: asd (JI721_00155).
3. L-Aspartate 4-semialdehyde <=> L-Homoserine. L-Homoserine + NAD+ <=> L-Aspartate 4-semialdehyde + NADH + H+ (R01773, EC 1.1.1.3). Catalysed by homoserine dehydrogenase: JI721_03585, JI721_10085. Alternatively: L-Homoserine + NADP+ <=> L-Aspartate 4-semialdehyde + NADPH + H+ (R01775, EC 1.1.1.3). Catalysed by homoserine dehydrogenase: JI721_03585, JI721_10085.
4. L-Homoserine => O-Phospho-L-homoserine. ATP + L-Homoserine <=> ADP + O-Phospho-L-homoserine (R01771, EC 2.7.1.39). Catalysed by homoserine kinase: JI721_04350.
5. O-Phospho-L-homoserine => L-Threonine. O-Phospho-L-homoserine + H2O <=> L-Threonine + Orthophosphate (R01466, EC 4.2.3.1). Catalysed by threonine synthase: JI721_04355, JI721_05210, JI721_11610.

## Ectoine biosynthesis, aspartate => ectoine (module M00033, complete in this genome)
1. L-Aspartate => 4-Phospho-L-aspartate. Reaction R00480 (dapG, JI721_01690, JI721_03700), as in step 1 of module M00018.
2. 4-Phospho-L-aspartate => L-Aspartate 4-semialdehyde. Reaction R02291 (asd), as in step 2 of module M00018.
3. L-Aspartate 4-semialdehyde => L-2,4-Diaminobutanoate. L-Glutamate + L-Aspartate 4-semialdehyde <=> 2-Oxoglutarate + L-2,4-Diaminobutanoate (R06977, EC 2.6.1.76). Catalysed by diaminobutyrate-2-oxoglutarate transaminase: ectB (JI721_03715).
4. L-2,4-Diaminobutanoate => N(gamma)-Acetyldiaminobutyrate. L-2,4-Diaminobutanoate + Acetyl-CoA <=> N(gamma)-Acetyldiaminobutyrate + CoA (R06978, EC 2.3.1.178). Catalysed by L-2,4-diaminobutyric acid acetyltransferase: ectA (JI721_03720).
5. N(gamma)-Acetyldiaminobutyrate => Ectoine. N(gamma)-Acetyldiaminobutyrate <=> H2O + Ectoine (R06979, EC 4.2.1.108). Catalysed by L-ectoine synthase: JI721_03710.

## Glycine cleavage system (module M00621, complete in this genome)
1. Glycine + Lipoylprotein <=> [Protein]-S8-aminomethyldihydrolipoyllysine + CO2 (R03425, EC 1.4.4.2). Catalysed by glycine cleavage system P protein (glycine dehydrogenase) subunit 1: gcvPA (JI721_11615); glycine cleavage system P protein (glycine dehydrogenase) subunit 2: gcvPB (JI721_11620).
2. [Protein]-S8-aminomethyldihydrolipoyllysine + Tetrahydrofolate <=> Dihydrolipoylprotein + 5,10-Methylenetetrahydrofolate + Ammonia (R04125, EC 2.1.2.10). Catalysed by glycine cleavage system T protein (aminomethyltransferase): gcvT (JI721_15490).
3. Dihydrolipoylprotein => Lipoylprotein. Dihydrolipoylprotein + NAD+ <=> Lipoylprotein + NADH + H+ (R03815, EC 1.8.1.4). Catalysed by dihydrolipoyl dehydrogenase: lpdA (JI721_08755), lpdA (JI721_15845).
4. From the substrate of step 2: Glycine + Tetrahydrofolate => Ammonia + 5,10-Methylenetetrahydrofolate. Glycine + Tetrahydrofolate + NAD+ <=> 5,10-Methylenetetrahydrofolate + Ammonia + CO2 + NADH + H+ (R01221, EC 1.4.1.27). Catalysed by glycine cleavage system P protein (glycine dehydrogenase) subunit 1: gcvPA; glycine cleavage system P protein (glycine dehydrogenase) subunit 2: gcvPB; dihydrolipoyl dehydrogenase: lpdA; glycine cleavage system T protein (aminomethyltransferase): gcvT; glycine cleavage system H protein: gcvH (JI721_16225).

## Betaine degradation, bacteria, betaine => pyruvate (module M00975, partly present)
1. Betaine => N,N-Dimethylglycine. Reaction R13016. No gene is listed for this step.
2. N,N-Dimethylglycine => Sarcosine. Reaction R01564 or R01565 or R13028. No gene is listed for this step.
3. Sarcosine => Glycine. Sarcosine + H2O + Oxygen <=> Glycine + Formaldehyde + Hydrogen peroxide (R00610, EC 1.5.3.1). Catalysed by sarcosine oxidase: JI721_16885.
4. Glycine <=> L-Serine. 5,10-Methylenetetrahydrofolate + Glycine + H2O <=> Tetrahydrofolate + L-Serine (R00945, EC 2.1.2.1). Catalysed by glycine hydroxymethyltransferase: JI721_05710.
5. L-Serine => Pyruvate. L-Serine <=> Pyruvate + Ammonia (R00220, EC 4.3.1.17, 4.3.1.19). Catalysed by L-serine dehydratase: sdaAA (JI721_11625), sdaAB (JI721_11630); threonine dehydratase: ilvA (JI721_10880), JI721_11450, JI721_14930.

## Serine biosynthesis, glycerate-3P => serine (module M00020, partly present)
1. 3-Phospho-D-glycerate <=> 3-Phosphonooxypyruvate. 3-Phospho-D-glycerate + NAD+ <=> 3-Phosphonooxypyruvate + NADH + H+ (R01513, EC 1.1.1.95). Catalysed by D-3-phosphoglycerate dehydrogenase / 2-oxoglutarate reductase: JI721_01670.
2. 3-Phosphonooxypyruvate <=> O-Phospho-L-serine. O-Phospho-L-serine + 2-Oxoglutarate <=> 3-Phosphonooxypyruvate + L-Glutamate (R04173, EC 2.6.1.52). Catalysed by phosphoserine aminotransferase: serC (JI721_01665).
3. O-Phospho-L-serine => L-Serine. Reaction R00582. No gene is listed for this step.

## Further reactions
* Ectoine => 5-Hydroxyectoine. Ectoine + 2-Oxoglutarate + Oxygen <=> 5-Hydroxyectoine + Succinate + CO2 (R08050, EC 1.14.11.55). Catalysed by ectoine hydroxylase: thpD (JI721_03705).
* L-Threonine <=> Glycine. L-Threonine <=> Glycine + Acetaldehyde (R00751, EC 4.1.2.48). Catalysed by threonine aldolase: ltaE (JI721_13605).
* Glycine <=> L-Allothreonine. L-Allothreonine <=> Glycine + Acetaldehyde (R06171, EC 4.1.2.48). Catalysed by threonine aldolase: ltaE.
* L-Threonine => 2-Oxobutanoate. L-Threonine <=> 2-Oxobutanoate + Ammonia (R00996, EC 4.3.1.19). Catalysed by threonine dehydratase: ilvA, JI721_11450, JI721_14930.
* L-Serine <=> D-Serine (R00589, EC 5.1.1.10). Catalysed by amino-acid racemase: JI721_14440.
* L-Serine => Phosphatidylserine. CDP-diacylglycerol + L-Serine <=> CMP + Phosphatidylserine (R01800, EC 2.7.8.8). Catalysed by CDP-diacylglycerol---serine O-phosphatidyltransferase: pssA (JI721_07620).
* L-Serine => L-Tryptophan. L-Serine + Indoleglycerol phosphate <=> L-Tryptophan + D-Glyceraldehyde 3-phosphate + H2O (R02722, EC 4.2.1.20). Catalysed by tryptophan synthase alpha chain: JI721_16525; tryptophan synthase beta chain: trpB (JI721_16520).
* D-Glycerate => 2-Phospho-D-glycerate. D-Glycerate + ATP <=> 2-Phospho-D-glycerate + ADP (R08572, EC 2.7.1.165). Catalysed by glycerate 2-kinase: JI721_13100.
* 2-Phospho-D-glycerate <=> 3-Phospho-D-glycerate (R01518, EC 5.4.2.11, 5.4.2.12). Catalysed by 2,3-bisphosphoglycerate-independent phosphoglycerate mutase: JI721_09320; 2,3-bisphosphoglycerate-dependent phosphoglycerate mutase: JI721_15495.

## Modules complete in this genome
* Ectoine biosynthesis, aspartate => ectoine (M00033)
* Threonine biosynthesis, aspartate => homoserine => threonine (M00018)
* Glycine cleavage system (M00621)
